Autophagy - animal - Nematolebias whitei (Rio pearlfish)
KEGG pathway nwh04140
Organism: Nematolebias whitei (Rio pearlfish) (Eukaryotes > Animals > Fishes > other Teleostei)
Genes are placed on KEGG's reference pathway by orthology. The organism may not use every step.
Class: Cellular Processes > Transport and catabolism

Autophagy (or macroautophagy) is a cellular catabolic pathway involving in protein degradation, organelle turnover, and non-selective breakdown of cytoplasmic components, which is evolutionarily conserved among eukaryotes and exquisitely regulated. This progress initiates with production of the autophagosome, a double-membrane intracellular structure of reticular origin that engulfs cytoplasmic contents and ultimately fuses with lysosomes for cargo degradation. Autophagy is regulated in response to extra- or intracellular stress and signals such as starvation, growth factor deprivation and ER stress. Constitutive level of autophagy plays an important role in cellular homeostasis and maintains quality control of essential cellular components.

[Interactions and regulation (reference wiring, genes placed by orthology)]
The complex of igf1ra/igf1rb + insb/ins/119419923 [INS] activates irs4b group (irs4b, irs2b, si:ch73-335l21.1, si:ch211-284e13.4, 119428803 [IRS2]).
The complex of igf1ra/igf1rb + insb/ins/119419923 [INS] indirectly activates kras group (kras, rras, rras2, 119416207 [HRAS], zgc:55558, 119419035 [MRAS]).
irs4b group activates pik3cd group (pik3cd, pik3r2, pik3r1, 119407666 [PIK3CA_B_D], 119411526 [PIK3CA_B_D], 119414520 [PIK3CA_B_D], zgc:158659, 119407692 [PIK3R1_2_3], 119413776 [PIK3R1_2_3], 119415016 [PIK3R1_2_3], 119430464 [PIK3R1_2_3]).
pik3cd group activates Phosphatidylinositol-3,4,5-trisphosphate by phosphorylation.
Phosphatidylinositol-3,4,5-trisphosphate activates pdpk1b.
pdpk1b activates akt2 group (akt2, akt3a, akt3b, akt1) by phosphorylation.
akt2 group inhibits the complex of tsc2 + tsc1a/tsc1b by phosphorylation.
The complex of tsc2 + tsc1a/tsc1b inhibits rhebl1/rheb.
rhebl1/rheb activates the complex of rptor + deptor/si:dkeyp-97e7.9 + mtor + akt1s1 + mlst8.
The complex of rptor + deptor/si:dkeyp-97e7.9 + mtor + akt1s1 + mlst8 activates igbp1 and rps6kb1b/rps6kb1a/119422732 [RPS6KB].
The complex of rptor + deptor/si:dkeyp-97e7.9 + mtor + akt1s1 + mlst8 inhibits ulk1b/119413644 [ULK1] and atg13 by phosphorylation.
rps6kb1b/rps6kb1a/119422732 [RPS6KB] indirectly inhibits irs4b group.
igbp1 activates ppp2cab/119408500 [PPP2C]/119413777 [PPP2C].
ppp2cab/119408500 [PPP2C]/119413777 [PPP2C] inhibits ulk1b/119413644 [ULK1] by dephosphorylation.
ulk1b/119413644 [ULK1] activates atg2a/119427725 [ATG2], rb1cc1, atg13, becn1, ambra1b and smcr8a/119422983 [SMCR8] by phosphorylation.
ulk1b/119413644 [ULK1] activates atg14.
ulk1b/119413644 [ULK1] binds atg101.
atg13 activates atg9b/atg9a, atg14 and vmp1/119411550 [VMP1].
atg13 binds rb1cc1 and atg101.
rb1cc1 activates atg16l1/atg16l2.
vmp1/119411550 [VMP1] activates becn1.
becn1 activates nrbf2b and pik3c3.
nrbf2b activates pik3c3.
pik3c3 activates 1-Phosphatidyl-D-myo-inositol by phosphorylation.
atg14 activates nrbf2b.
atg14 binds becn1.
atg2a/119427725 [ATG2] binds wipi1 group (wipi1, wipi2, wdr45b, wdr45, 119423925 [WIPI1_2]).
wipi1 group activates atg16l1/atg16l2.
ambra1b activates becn1 by phosphorylation.
ambra1b activates traf6.
traf6 activates ulk1b/119413644 [ULK1] by ubiquitination.
kras group indirectly activates pdpk1b.
kras group activates raf1a.
raf1a activates map2k1/map2k2a by phosphorylation.
map2k1/map2k2a activates mapk1/mapk3 by phosphorylation.
mapk1/mapk3 activates the complex of tsc2 + tsc1a/tsc1b by phosphorylation.
ptena inhibits Phosphatidylinositol-3,4,5-trisphosphate by dephosphorylation.
deptor/si:dkeyp-97e7.9 inhibits mtor.
The complex of tbk1 + tank activates smcr8a/119422983 [SMCR8] by phosphorylation.
The complex of wdr41 + smcr8a/119422983 [SMCR8] activates 119407846 [RAB8A]/119414275 [RAB8A]/119415211 [RAB8A].
119407846 [RAB8A]/119414275 [RAB8A]/119415211 [RAB8A] binds GDP.
119407846 [RAB8A]/119414275 [RAB8A]/119415211 [RAB8A] binds GTP.
119407846 [RAB8A]/119414275 [RAB8A]/119415211 [RAB8A] activates sqstm1.
hif1al/hif1aa indirectly activates ddit4/119419414 [DDIT4] and bnip4/zgc:73226.
bnip4/zgc:73226 inhibits rhebl1/rheb and the complex of bcl2b + bcl2l1/119412295 [BCL2L1].
The complex of bcl2b + bcl2l1/119412295 [BCL2L1] inhibits becn1.
ddit4/119419414 [DDIT4] activates the complex of tsc2 + tsc1a/tsc1b.
prkcda activates mapk9/mapk8a/mapk10.
mapk9/mapk8a/mapk10 inhibits the complex of bcl2b + bcl2l1/119412295 [BCL2L1] by phosphorylation.
The complex of rraga + rragca/119425920 [RRAGC_D] activates the complex of rptor + deptor/si:dkeyp-97e7.9 + mtor + akt1s1 + mlst8.
mlst8 binds mtor.
stk11 activates prkaa1/prkaa2/119407484 [PRKAA] by phosphorylation.
prkaa1/prkaa2/119407484 [PRKAA] activates the complex of tsc2 + tsc1a/tsc1b by phosphorylation.
prkaa1/prkaa2/119407484 [PRKAA] inhibits rptor by phosphorylation.
rptor binds mtor.
119424683 [CAMKK2] activates prkaa1/prkaa2/119407484 [PRKAA] by phosphorylation.
119418424 [MAP3K7]/119427210 [MAP3K7] activates prkaa1/prkaa2/119407484 [PRKAA] by phosphorylation.
prkacba group (prkacba, prkacbb, prkacaa, prkacab) inhibits prkaa1/prkaa2/119407484 [PRKAA], ulk1b/119413644 [ULK1], atg13 and gabarapa group (gabarapa, gabarapl2, map1lc3cl, map1lc3a, map1lc3b, map1lc3c, zgc:92606, 119427370 [GABARAP]) by phosphorylation.
prkacba group activates akt1s1 by phosphorylation.
akt1s1 inhibits mtor and rptor.
119412846 [ITPR1] inhibits becn1.
tp53inp2b activates vmp1/119411550 [VMP1] and gabarapa group.
stx17 activates atg14.
supt20h activates atg9b/atg9a.
sh3glb1a activates uvrag and atg9b/atg9a.
uvrag indirectly inhibits atg14.
uvrag activates rubcn and becn1.
rubcn indirectly inhibits pik3c3.
ern2/119420976 [ERN1] indirectly activates mapk9/mapk8a/mapk10.
eif2ak4 activates eif2s1b by phosphorylation.
dapk1 group (dapk1, dapk3, dapk2b, dapk2a, si:dkey-240h12.4) activates becn1 by phosphorylation.
badb inhibits the complex of bcl2b + bcl2l1/119412295 [BCL2L1].
hmgb1b/hmgb1a activates becn1.
pik3r4 activates pik3c3.
mtmr3/mtmr4 inhibits 1-Phosphatidyl-1D-myo-inositol 3-phosphate by dephosphorylation.
1-Phosphatidyl-1D-myo-inositol 3-phosphate activates wipi1 group and zfyve1/si:ch211-11n16.2/119427755 [ZFYVE1].
mtmr14 inhibits 1-Phosphatidyl-1D-myo-inositol 3-phosphate by dephosphorylation.
atg7 activates atg12 and gabarapa group.
atg12 binds atg5.
atg10 activates atg12.
atg16l1/atg16l2 binds the complex of atg5 + atg12.
rab33ba/zgc:101559/119422689 [RAB33B] activates atg16l1/atg16l2.
The complex of atg12 + atg5 + atg16l1/atg16l2 activates atg3.
The complex of atg12 + atg5 + atg16l1/atg16l2 indirectly activates gabarapa group.
atg3 activates gabarapa group.
prkcq indirectly activates gabarapa group.
atg4da/atg4c/119421068 [ATG4] activates gabarapa group.
119419088 [CFLAR] inhibits atg3.
Phosphatidylethanolamine binds gabarapa group.
gabarapa group binds sqstm1 group (sqstm1, nbr1a, optn, calcoco2, tax1bp1b, wdfy3, 119425799 [TAX1BP1]).
sqstm1 group binds uba52/rps27a.
stx17 binds snap29.
snap29 binds vamp8/si:ch73-234b20.5.
ykt6 binds snap29.
snap29 binds stx7l.
gabarapa group binds epg5, plekhm1, vps11 group (vps11, vps16, vps18, vps33a, vps39, vps41) and birc6.
epg5 binds rab7a/si:dkey-13a21.4/119412539 [RAB7A].
vps11 group binds rab7a/si:dkey-13a21.4/119412539 [RAB7A].
plekhm1 binds rab7a/si:dkey-13a21.4/119412539 [RAB7A].

[Genes]
pik3c3 (119415995): phosphatidylinositol 3-kinase catalytic subunit type 3 [K00914; EC 2.7.1.137]
119407666: phosphatidylinositol 4,5-bisphosphate 3-kinase catalytic subunit alpha isoform [K00922; EC 2.7.1.153]
119411526: phosphatidylinositol 4,5-bisphosphate 3-kinase catalytic subunit beta isoform [K00922; EC 2.7.1.153]
119414520: phosphatidylinositol 4,5-bisphosphate 3-kinase catalytic subunit alpha isoform [K00922; EC 2.7.1.153]
pik3cd (119417035): phosphatidylinositol 4,5-bisphosphate 3-kinase catalytic subunit delta isoform isoform X1 [K00922; EC 2.7.1.153]
zgc:158659 (119425611): phosphatidylinositol 4,5-bisphosphate 3-kinase catalytic subunit alpha isoform [K00922; EC 2.7.1.153]
ptena (119412981): phosphatase and tensin homolog A isoform X1 [K01110; EC 3.1.3.16, 3.1.3.48, 3.1.3.67]
119418540: cathepsin B-like [K01363; EC 3.4.22.1]
ctsba (119430070): cathepsin B [K01363; EC 3.4.22.1]
cts12 (119408037): procathepsin L [K01365; EC 3.4.22.15]
119413733: procathepsin L [K01365; EC 3.4.22.15]
119413787: procathepsin L [K01365; EC 3.4.22.15]
119413788: procathepsin L-like [K01365; EC 3.4.22.15]
ctsl.1 (119427176): cathepsin L.1 [K01365; EC 3.4.22.15]
napsa (119421517): napsin-A [K01379; EC 3.4.23.5]
badb (119416821): BCL2 associated agonist of cell death b [K02158]
bcl2b (119415072): apoptosis regulator Bcl-2 [K02161]
119407692: phosphatidylinositol 3-kinase regulatory subunit beta [K02649]
119413776: phosphatidylinositol 3-kinase regulatory subunit alpha [K02649]
pik3r2 (119414965): phosphatidylinositol 3-kinase regulatory subunit beta [K02649]
119415016: phosphatidylinositol 3-kinase regulatory subunit gamma [K02649]
pik3r1 (119424477): phosphatidylinositol 3-kinase regulatory subunit alpha isoform X1 [K02649]
119430464: phosphatidylinositol 3-kinase regulatory subunit gamma [K02649]
119416207: GTPase HRas [K02833]
uba52 (119430545): ubiquitin-large subunit ribosomal protein L40e [K02927]
rps27a (119420199): ubiquitin-40S ribosomal protein S27a [K02977]
traf6 (119430243): TNF receptor-associated factor 6 [K03175; EC 2.3.2.27]
eif2s1b (119418585): translation initiation factor 2 subunit 1 [K03237]
prkacba (119407776): protein kinase, cAMP-dependent, catalytic, beta a isoform X1 [K04345; EC 2.7.11.11]
prkacbb (119415051): protein kinase, cAMP-dependent, catalytic, beta b [K04345; EC 2.7.11.11]
prkacaa (119421717): protein kinase, cAMP-dependent, catalytic, alpha, genome duplicate a [K04345; EC 2.7.11.11]
prkacab (119422780): cAMP-dependent protein kinase catalytic subunit alpha [K04345; EC 2.7.11.11]
raf1a (119417510): raf-1 proto-oncogene, serine/threonine kinase a isoform X1 [K04366; EC 2.7.11.1]
map2k1 (119416306): dual specificity mitogen-activated protein kinase kinase 1 [K04368; EC 2.7.12.2]
map2k2a (119407953): dual specificity mitogen-activated protein kinase kinase 2a [K04369; EC 2.7.12.2]
mapk1 (119413751): mitogen-activated protein kinase 1 [K04371; EC 2.7.11.24]
mapk3 (119421578): mitogen-activated protein kinase 3 isoform X1 [K04371; EC 2.7.11.24]
119408500: serine/threonine-protein phosphatase 2A catalytic subunit beta isoform [K04382; EC 3.1.3.16]
119413777: serine/threonine-protein phosphatase 2A catalytic subunit beta isoform [K04382; EC 3.1.3.16]
ppp2cab (119420453): serine/threonine-protein phosphatase 2A catalytic subunit alpha isoform [K04382; EC 3.1.3.16]
119418424: mitogen-activated protein kinase kinase kinase 7 [K04427; EC 2.7.11.25]
119427210: mitogen-activated protein kinase kinase kinase 7 [K04427; EC 2.7.11.25]
mapk9 (119408491): mitogen-activated protein kinase 9 isoform X1 [K04440; EC 2.7.11.24]
mapk8a (119412019): mitogen-activated protein kinase 8 [K04440; EC 2.7.11.24]
mapk10 (119424857): mitogen-activated protein kinase 10 isoform X1 [K04440; EC 2.7.11.24]
akt2 (119410556): RAC-beta serine/threonine-protein kinase isoform X1 [K04456; EC 2.7.11.1]
akt3a (119418640): RAC-gamma serine/threonine-protein kinase [K04456; EC 2.7.11.1]
akt3b (119422614): RAC-gamma serine/threonine-protein kinase [K04456; EC 2.7.11.1]
akt1 (119427445): RAC-alpha serine/threonine-protein kinase [K04456; EC 2.7.11.1]
insb (119409113): preproinsulin b [K04526]
119419923: insulin [K04526]
ins (119420379): insulin [K04526]
119412295: bcl-2-like protein 1 [K04570]
bcl2l1 (119417753): bcl-2-like protein 1 [K04570]
rps6kb1b (119411127): ribosomal protein S6 kinase beta-1 [K04688; EC 2.7.11.1]
rps6kb1a (119420216): ribosomal protein S6 kinase beta-1 [K04688; EC 2.7.11.1]
119422732: ribosomal protein S6 kinase beta-2 [K04688; EC 2.7.11.1]
119419088: CASP8 and FADD-like apoptosis regulator [K04724]
119412846: inositol 1,4,5-trisphosphate receptor type 1 [K04958]
igf1ra (119416283): insulin-like growth factor 1a receptor [K05087; EC 2.7.10.1]
igf1rb (119423732): insulin-like growth factor 1b receptor [K05087; EC 2.7.10.1]
tbk1 (119427971): serine\/threonine-protein kinase TBK1 [K05410; EC 2.7.11.10]
prkcda (119411922): protein kinase C, delta a [K06068; EC 2.7.11.13]
pdpk1b (119423421): 3-phosphoinositide-dependent protein kinase 1 [K06276; EC 2.7.11.1]
lamp2 (119408403): lysosome-associated membrane glycoprotein 2 isoform X1 [K06528]
spryd7b (119418908): SPRY domain-containing protein 7b [K06528]
lamp1a (119422588): lysosome-associated membrane glycoprotein 1a [K06528]
irs4b (119408688): insulin receptor substrate 2-B [K07187]
irs2b (119419666): insulin receptor substrate 2 [K07187]
119428803: insulin receptor substrate 2 isoform X1 [K07187]
119407484: 5'-AMP-activated protein kinase catalytic subunit alpha-2-like [K07198; EC 2.7.11.31]
prkaa1 (119424490): 5'-AMP-activated protein kinase catalytic subunit alpha-1 [K07198; EC 2.7.11.31]
prkaa2 (119430746): 5'-AMP-activated protein kinase catalytic subunit alpha-2 [K07198; EC 2.7.11.31]
mtor (119417726): serine/threonine-protein kinase mTOR [K07203; EC 2.7.11.1]
rptor (119422283): regulatory-associated protein of mTOR isoform X1 [K07204]
tsc1a (119413737): TSC complex subunit 1a [K07206]
tsc1b (119424924): TSC complex subunit 1b [K07206]
tsc2 (119422323): tuberin [K07207]
rhebl1 (119412556): ras homolog, mTORC1 binding like 1 [K07208]
rheb (119414746): GTP-binding protein Rheb [K07208]
stk11 (119414605): serine\/threonine-protein kinase STK11 [K07298; EC 2.7.11.1]
119424683: calcium\/calmodulin-dependent protein kinase kinase 2 [K07359; EC 2.7.11.17]
kras (119416248): GTPase KRas isoform X1 [K07827]
zgc:55558 (119421583): zgc:55558 [K07827]
rras (119421446): ras-related protein R-Ras [K07830]
rras2 (119422156): ras-related protein R-Ras2 [K07830]
119419035: Ras-related protein M-Ras [K07831]
rab1ba (119408160): zRAB1B, member RAS oncogene family a [K07874]
119410799: ras-related protein Rab-1B-like [K07874]
119413836: ras-related protein ORAB-1 [K07874]
119422303: ras-related protein Rab-1A [K07874]
rab7a (119411715): ras-related protein Rab-7a [K07897; EC 3.6.5.2]
si:dkey-13a21.4 (119411737): ras-related protein rab7 [K07897; EC 3.6.5.2]
119412539: ras-related protein rab7 [K07897; EC 3.6.5.2]
119407846: ras-related protein Rab-8A [K07901]
119414275: ras-related protein Rab-8A-like [K07901]
119415211: ras-related protein Rab-8A [K07901]
rab33ba (119409156): RAB33B, member RAS oncogene family a [K07920]
zgc:101559 (119419275): ras-related protein Rab-33B-like isoform X1 [K07920]
119422689: ras-related protein Rab-33B-like [K07920]
mlst8 (119423355): target of rapamycin complex subunit LST8 [K08266]
hif1al (119410788): hypoxia inducible factor 1 subunit alpha, like [K08268]
hif1aa (119427312): hypoxia inducible factor 1 subunit alpha a [K08268]
119419414: DNA-damage-inducible transcript 4 [K08270]
ddit4 (119423701): DNA-damage-inducible transcript 4 [K08270]
atg13 (119428838): autophagy-related protein 13 [K08331]
pik3r4 (119409215): phosphoinositide 3-kinase regulatory subunit 4 [K08333; EC 2.7.11.1]
becn1 (119423636): beclin [K08334]
atg12 (119409968): ubiquitin-like protein ATG12 [K08336]
atg7 (119412402): ubiquitin-like modifier-activating enzyme ATG7 [K08337]
atg5 (119409856): autophagy-related protein 5 [K08339]
gabarapa (119409360): GABA(A) receptor-associated protein [K08341]
zgc:92606 (119409369): GABA(A) receptor-associated protein [K08341]
gabarapl2 (119415524): GABA(A) receptor-associated protein [K08341]
119427370: GABA(A) receptor-associated protein [K08341]
atg4da (119407594): cysteine protease ATG4D [K08342; EC 3.4.22.-]
atg4c (119407714): cysteine protease ATG4C [K08342; EC 3.4.22.-]
119421068: cysteine protease ATG4D [K08342; EC 3.4.22.-]
atg3 (119429165): ubiquitin-like-conjugating enzyme ATG3 [K08343]
stx7l (119418113): syntaxin-7 [K08488]
stx17 (119409441): syntaxin 17 [K08491]
snap29 (119413232): synaptosomal-associated protein 29 [K08509]
vamp8 (119413594): vesicle-associated membrane protein 8 [K08512]
si:ch73-234b20.5 (119424761): vesicle-associated membrane protein 8 [K08512]
ykt6 (119413874): synaptobrevin homolog YKT6 [K08516]
dapk1 (119413786): death-associated protein kinase 1 [K08803; EC 2.7.11.1]
dapk3 (119415201): death-associated protein kinase 3 [K08803; EC 2.7.11.1]
dapk2b (119416446): death-associated protein kinase 2 [K08803; EC 2.7.11.1]
dapk2a (119425046): death-associated protein kinase 2a [K08803; EC 2.7.11.1]
si:dkey-240h12.4 (119425842): death-associated protein kinase 2 [K08803; EC 2.7.11.1]
119420976: serine\/threonine-protein kinase\/endoribonuclease IRE1 [K08852; EC 2.7.11.1, 3.1.26.-]
ern2 (119422897): serine\/threonine-protein kinase\/endoribonuclease IRE1 [K08852; EC 2.7.11.1, 3.1.26.-]
map1lc3cl (119408430): microtubule-associated protein 1 light chain [K10435]
map1lc3a (119412041): microtubule-associated protein 1 light chain [K10435]
map1lc3b (119416139): microtubule-associated protein 1 light chain [K10435]
map1lc3c (119422723): microtubule-associated protein 1 light chain [K10435]
birc6 (119413933): baculoviral IAP repeat-containing protein 6 [K10586; EC 2.3.2.23]
hmgb1b (119411339): high mobility group protein B1b [K10802]
hmgb1a (119420538): high mobility group protein B1a [K10802]
sh3glb1a (119426556): endophilin-B1 [K11248]
tank (119419121): TRAF family member-associated NF-kappa-B activator [K12650]
sqstm1 (119408812): sequestosome-1 [K14381]
bnip4 (119412799): BCL2/adenovirus E1B 19 kDa protein-interacting protein 3 [K15464]
zgc:73226 (119424425): BCL2/adenovirus E1B 19 kDa protein-interacting protein 3 [K15464]
si:ch73-335l21.1 (119409467): insulin receptor substrate 1-B [K16172]
si:ch211-284e13.4 (119420295): insulin receptor substrate 1-B [K16172]
akt1s1 (119421847): proline-rich AKT1 substrate 1 [K16184]
rraga (119420131): Ras-related GTP-binding protein A/B [K16185]
rragca (119409915): Ras-related GTP-binding protein C/D [K16186]
119425920: Ras-related GTP-binding protein C/D [K16186]
eif2ak4 (119427415): eIF-2-alpha kinase GCN2 [K16196; EC 2.7.11.1]
rb1cc1 (119415162): RB1-inducible coiled-coil protein 1 [K17589]
si:ch211-11n16.2 (119411145): zinc finger FYVE domain-containing protein 1 [K17603]
zfyve1 (119418109): zinc finger FYVE domain-containing protein 1 [K17603]
119427755: zinc finger FYVE domain-containing protein 1 [K17603]
igbp1 (119408602): immunoglobulin-binding protein 1 [K17606]
atg10 (119414855): ubiquitin-like-conjugating enzyme ATG10 [K17888]
atg14 (119427844): beclin 1-associated autophagy-related key regulator [K17889]
atg16l1 (119410816): autophagy-related protein 16-1 [K17890]
atg2a (119408423): autophagy-related protein 2 [K17906]
119427725: autophagy-related protein 2 [K17906]
atg9b (119414663): autophagy-related protein 9 [K17907]
atg9a (119427019): autophagy-related protein 9 [K17907]
wipi1 (119421958): autophagy-related protein 18 [K17908]
wipi2 (119422108): autophagy-related protein 18 [K17908]
119423925: autophagy-related protein 18 [K17908]
ambra1b (119416111): activating molecule in BECN1-regulated autophagy protein 1 [K17985]
nbr1a (119424097): next to BRCA1 gene 1 protein [K17987]
prkcq (119428181): protein kinase C theta type isoform X1 [K18052; EC 2.7.11.13]
mtmr3 (119414129): myotubularin-related protein 3 [K18082; EC 3.1.3.48, 3.1.3.64, 3.1.3.95]
mtmr4 (119420703): myotubularin-related protein 4 [K18082; EC 3.1.3.48, 3.1.3.64, 3.1.3.95]
mtmr14 (119412090): myotubularin-related protein 14 [K18086; EC 3.1.3.64, 3.1.3.95]
rubcn (119430611): run domain Beclin-1 interacting and cysteine-rich containing protein [K19330]
atg101 (119420712): autophagy-related protein 101 [K19730]
optn (119428333): optineurin [K19946]
vps11 (119420227): vacuolar protein sorting-associated protein 11 [K20179]
vps16 (119428870): vacuolar protein sorting-associated protein 16 [K20180]
vps18 (119418107): vacuolar protein sorting-associated protein 18 [K20181]
vps33a (119413489): vacuolar protein sorting-associated protein 33A [K20182]
vps39 (119427761): Vam6/Vps39-like protein vacuolar protein sorting-associated protein 39 [K20183]
vps41 (119426754): vacuolar protein sorting-associated protein 41 [K20184]
deptor (119409502): DEP domain-containing mTOR-interacting protein [K20402]
si:dkeyp-97e7.9 (119412294): DEP domain-containing mTOR-interacting protein [K20402]
atg16l2 (119410759): autophagy-related protein 16-2 [K20868]
supt20h (119420546): transcription factor SPT20 homolog isoform X1 [K21245]
nrbf2b (119424231): nuclear receptor-binding factor 2 [K21246]
tp53inp2b (119416901): tumor protein p53-inducible nuclear protein 2 isoform X1 [K21247]
vmp1 (119410530): vacuole membrane protein 1 [K21248]
119411550: vacuole membrane protein 1 [K21248]
uvrag (119420717): UV radiation resistance-associated gene protein [K21249]
tax1bp1b (119409452): Tax1-binding protein 1 [K21347]
119425799: Tax1-binding protein 1 [K21347]
calcoco2 (119424186): calcium-binding and coiled-coil domain-containing protein 2 [K21348]
119413644: serine\/threonine-protein kinase ULK1-like [K21357; EC 2.7.11.1]
ulk1b (119424889): serine\/threonine-protein kinase ULK1 [K21357; EC 2.7.11.1]
wdfy3 (119413793): WD repeat and FYVE domain-containing protein 3 [K22262]
wdr45b (119424237): WD repeat-containing protein 45 [K22991]
wdr45 (119424646): WD repeat-containing protein 45 [K22991]
plekhm1 (119423814): pleckstrin homology domain-containing family M member 1 [K23282]
wdr41 (119424381): WD repeat-containing protein 41 [K23610]
smcr8a (119422117): guanine nucleotide exchange protein SMCR8 [K23611]
119422983: guanine nucleotide exchange protein SMCR8 [K23611]
epg5 (119413411): ectopic P granules protein 5 [K23883]
